Carbohydrate metabolism > starch metabolism > degradation > phosphorylation > regulatory protein (LESV)
Solanum lycopersicum, MapMan bin assignment (MapMan store resource 539)

Identifier: 3.2.3.1.4
Parent bin: Carbohydrate metabolism > starch metabolism > degradation > phosphorylation

Genes assigned to this bin (1):
- LOC101257179 (protein LIKE EARLY STARVATION, chloroplastic)
